One subsystem of EMBL GEMs Arthrobacter alpinus R3 8, a genome-scale metabolic model of Arthrobacter alpinus R3 8: 20 reactions and 23 genes.
The model file names no subsystems; reactions are grouped by the subsystem or pathway that their identifiers have in BiGG, VMH, KEGG or MetaCyc, so a group may be only a fragment of its pathway.

reaction | equation | compartment | EC | gene rule | PMID
Adenylosuccinate synthase | L-Aspartate + GTP + IMP => N6-(1,2-Dicarboxyethyl)-AMP + GDP + 2 H+ + Phosphate | cytosol | 6.3.4.4 | WP_062008589.1 | -
Adenylsuccinate lyase | N6-(1,2-Dicarboxyethyl)-AMP <=> AMP + Fumarate | cytosol | 4.3.2.2 | WP_062007967.1 | -
Adenylosuccinate lyase | (S)-2-[5-Amino-1-(5-phospho-D-ribosyl)imidazole-4-carboxamido]succinate <=> 5-Amino-1-(5-Phospho-D-ribosyl)imidazole-4-carboxamide + Fumarate | cytosol | 4.3.2.2 | WP_062007967.1 | -
Phosphoribosylaminoimidazolecarboxamide formyltransferase | 10-Formyltetrahydrofolate + 5-Amino-1-(5-Phospho-D-ribosyl)imidazole-4-carboxamide <=> 5-Formamido-1-(5-phospho-D-ribosyl)imidazole-4-carboxamide + 5,6,7,8-Tetrahydrofolate | cytosol | 2.1.2.3 | WP_062005299.1 | -
IMP cyclohydrolase | H2O + IMP <=> 5-Formamido-1-(5-phospho-D-ribosyl)imidazole-4-carboxamide | cytosol | 3.5.4.10 | WP_062005299.1 | -
Phosphoribosylglycinamide formyltransferase | 10-Formyltetrahydrofolate + N1-(5-Phospho-D-ribosyl)glycinamide <=> N2-Formyl-N1-(5-phospho-D-ribosyl)glycinamide + H+ + 5,6,7,8-Tetrahydrofolate | cytosol | 2.1.2.2 | WP_062005284.1 | -
Phosphoribosylformylglycinamidine synthase | ATP + N2-Formyl-N1-(5-phospho-D-ribosyl)glycinamide + L-Glutamine + H2O => ADP + 2-(Formamido)-N1-(5-phospho-D-ribosyl)acetamidine + L-Glutamate + H+ + Phosphate | cytosol | 6.3.5.3 | WP_062008604.1 and WP_062008606.1 | -
Phosphoribosylaminoimidazole synthase | ATP + 2-(Formamido)-N1-(5-phospho-D-ribosyl)acetamidine => ADP + 5-amino-1-(5-phospho-D-ribosyl)imidazole + 2 H+ + Phosphate | cytosol | 6.3.3.1 | WP_062007800.1 | -
Aspartate carbamoyltransferase | L-Aspartate + Carbamoyl phosphate => N-Carbamoyl-L-aspartate + H+ + Phosphate | cytosol | 2.1.3.2 | WP_062006702.1 | -
Dihydroorotase | (S)-Dihydroorotate + H2O <=> N-Carbamoyl-L-aspartate + H+ | cytosol | 3.5.2.3 | WP_062006701.1 or WP_062009782.1 | -
CTP synthase (glutamine) | ATP + L-Glutamine + H2O + UTP => ADP + CTP + L-Glutamate + 2 H+ + Phosphate | cytosol | 6.3.4.2 | WP_062005981.1 | -
Dihydoorotic acid dehydrogenase (quinone8) | (S)-Dihydroorotate + Ubiquinone-8 => Orotate + Ubiquinol-8 | cytosol | - | WP_062006664.1 | -
Orotate phosphoribosyltransferase | Orotidine 5'-phosphate + Diphosphate <=> Orotate + 5-Phospho-alpha-D-ribose 1-diphosphate | cytosol | 2.4.2.10 | WP_062009965.1 | -
Glutamine phosphoribosyldiphosphate amidotransferase | L-Glutamine + H2O + 5-Phospho-alpha-D-ribose 1-diphosphate => L-Glutamate + Diphosphate + 5-Phospho-beta-D-ribosylamine | cytosol | 2.4.2.14 | WP_062005899.1 or WP_062007799.1 | -
Phosphoribosylglycinamide synthase | ATP + Glycine + 5-Phospho-beta-D-ribosylamine <=> ADP + N1-(5-Phospho-D-ribosyl)glycinamide + H+ + Phosphate | cytosol | 6.3.4.13 | WP_062007795.1 | -
Dihydroorotic acid (menaquinone-8) | (S)-Dihydroorotate + Menaquinone 8 => Menaquinol 8 + Orotate | cytosol | - | WP_062006664.1 | -
IMP dehydrogenase | H2O + IMP + NAD+ => H+ + NADH + Xanthosine 5'-phosphate | cytosol | 1.1.1.205 | WP_062006417.1 or WP_062007503.1 or (WP_062007503.1 and WP_062007506.1 and WP_062009634.1) | -
GMP synthase | ATP + L-Glutamine + H2O + Xanthosine 5'-phosphate => AMP + L-Glutamate + GMP + 2 H+ + Diphosphate | cytosol | 6.3.5.2 | WP_062007498.1 | -
Orotidine-5'-phosphate decarboxylase | H+ + Orotidine 5'-phosphate => CO2 + UMP | cytosol | 4.1.1.23 | WP_062006698.1 | -
Phosphoribosylaminoimidazolesuccinocarboxamide synthase | 5-amino-1-(5-phospho-D-ribosyl)imidazole-4-carboxylate + L-Aspartate + ATP => (S)-2-[5-Amino-1-(5-phospho-D-ribosyl)imidazole-4-carboxamido]succinate + ADP + H+ + Phosphate | cytosol | 6.3.2.6 | WP_062007794.1 | -

Subsystem: Purine and Pyrimidine Biosynthesis